# Carbohydrate metabolism > starch metabolism > biosynthesis > starch synthase activities > starch synthase (SSII)

Organism: Digitaria exilis
Source: MapMan bin assignment (PLAZA 5.0)

Genes assigned to this bin (2):
- Dexi9A01G0022580
- Dexi9B01G0022030

Identifier: 3.2.2.4.2
Parent bin: Carbohydrate metabolism > starch metabolism > biosynthesis > starch synthase activities
